A KEGG organism pathway
Organism: Microcaldota archaeon (Prokaryotes > Archaea > Microcaldota > unclassified Microcaldota)
Genes are placed on KEGG's reference pathway by orthology. The organism may not use every step.
Only part of this genome's gene assignments is listed here.

Reactions
  Benzoyl phosphate => Benzoate. Benzoyl phosphate + H2O <=> Benzoate + Orthophosphate (R01421, EC 3.6.1.7). Catalysed by acylphosphatase: ARM1_0393.

This pathway is Aminobenzoate degradation - Microcaldota archaeon.
KEGG pathway marv00627
Class: Metabolism > Xenobiotics biodegradation and metabolism
